A/V-type ATP synthase in Clostridioides difficile 630

Genome GCF_000009205.2 (Clostridia); 7 of 8 orthologous groups present.

- NtpA, Archaeal/vacuolar-type H+-ATPase catalytic subunit A/Vma1 (COG1155; EC 7.1.2.2): CD630_RS15790 (WP_003426762.1, 592 aa)
- NtpB, Archaeal/vacuolar-type H+-ATPase subunit B/Vma2 (COG1156; EC 7.1.2.2): CD630_RS15785 (WP_003422669.1, 457 aa)
- NtpI, Archaeal/vacuolar-type H+-ATPase subunit I/STV1 (COG1269; EC 7.1.2.2): CD630_RS15815 (WP_009898067.1, 641 aa)
- NtpE, Archaeal/vacuolar-type H+-ATPase subunit E/Vma4 (COG1390; EC 7.1.2.2): CD630_RS15805 (WP_003422659.1, 187 aa)
- NtpD, Archaeal/vacuolar-type H+-ATPase subunit D/Vma8 (COG1394; EC 7.1.2.2): CD630_RS15780 (WP_009891221.1, 222 aa)
- NtpF, Archaeal/vacuolar-type H+-ATPase subunit F/Vma7 (COG1436; EC 7.1.2.2): CD630_RS15795 (WP_003422665.1, 107 aa)
- NtpC, Archaeal/vacuolar-type H+-ATPase subunit C/Vma6 (COG1527; EC 7.1.2.2): CD630_RS15800 (WP_003439726.1, 325 aa)
Not found in this genome: NtpH (COG2811)
